A KEGG organism pathway
Organism: Lysinibacillus louembei (Prokaryotes > Bacteria > Bacilli > Lysinibacillus)
Genes are placed on KEGG's reference pathway by orthology. The organism may not use every step.

## Reactions
  D-Glucose 1-phosphate => UDP-glucose. UTP + D-Glucose 1-phosphate <=> Diphosphate + UDP-glucose (R00289, EC 2.7.7.9). Catalysed by UTP--glucose-1-phosphate uridylyltransferase: galU (R6U77_01855).
  D-Glucose 1-phosphate <=> D-Glucose 6-phosphate (R08639, EC 5.4.2.2). Catalysed by phosphoglucomutase: R6U77_01465, R6U77_01840.
  D-Glucose 1-phosphate => CDP-glucose. CTP + D-Glucose 1-phosphate <=> Diphosphate + CDP-glucose (R00956, EC 2.7.7.33). Catalysed by glucose-1-phosphate cytidylyltransferase: rfbF (R6U77_01525).
  D-Glucose 6-phosphate <=> D-Fructose 6-phosphate (R00771, EC 5.3.1.9). Catalysed by glucose-6-phosphate isomerase: R6U77_01470, R6U77_01845.
  Cellobiose => 6-Phospho-beta-D-glucosyl-(1,4)-D-glucose. Protein N(pi)-phospho-L-histidine + Cellobiose <=> Protein histidine + 6-Phospho-beta-D-glucosyl-(1,4)-D-glucose (R11172, EC 2.7.1.205). Catalysed by cellobiose PTS system EIIA component: R6U77_13390; cellobiose PTS system EIIB component: R6U77_13385; cellobiose PTS system EIIC component: R6U77_13395.
  Sucrose => D-Glucose + D-Fructose. Sucrose + H2O <=> D-Fructose + D-Glucose (R00801, EC 3.2.1.26). Catalysed by beta-fructofuranosidase: R6U77_08970.
  D-Fructose => D-Fructose 6-phosphate. ATP + D-Fructose <=> ADP + D-Fructose 6-phosphate (R00760, EC 2.7.1.4). Catalysed by fructokinase: R6U77_04030, R6U77_08965.
  Sucrose 6-phosphate => D-Fructose + D-Glucose 6-phosphate. Sucrose 6-phosphate + H2O <=> D-Fructose + D-Glucose 6-phosphate (R03921, EC 3.2.1.26). Catalysed by beta-fructofuranosidase: R6U77_08970.

This pathway is Starch and sucrose metabolism - Lysinibacillus louembei.
KEGG pathway llb00500
Class: Metabolism > Carbohydrate metabolism
